Cell cycle organisation > DNA replication > preinitiation > MCM replicative DNA helicase complex
Oryza brachyantha, MapMan bin assignment (PLAZA 5.0)

Identifier: 13.2.1.2
Parent bin: Cell cycle organisation > DNA replication > preinitiation
Child terms with annotated genes: Cell cycle organisation > DNA replication > preinitiation > MCM replicative DNA helicase complex > component MCM2 (1); Cell cycle organisation > DNA replication > preinitiation > MCM replicative DNA helicase complex > component MCM3 (1); Cell cycle organisation > DNA replication > preinitiation > MCM replicative DNA helicase complex > component MCM4 (1); Cell cycle organisation > DNA replication > preinitiation > MCM replicative DNA helicase complex > component MCM5 (2); Cell cycle organisation > DNA replication > preinitiation > MCM replicative DNA helicase complex > component MCM6 (1); Cell cycle organisation > DNA replication > preinitiation > MCM replicative DNA helicase complex > component MCM7 (1); Cell cycle organisation > DNA replication > preinitiation > MCM replicative DNA helicase complex > associated component ETG1 (1); Cell cycle organisation > DNA replication > preinitiation > MCM replicative DNA helicase complex > associated component BICE1 (1)

Cell cycle organisation > DNA replication > preinitiation > MCM replicative DNA helicase complex > component MCM2 (1):
- LOC102714416 (DNA replication licensing factor MCM2)

Cell cycle organisation > DNA replication > preinitiation > MCM replicative DNA helicase complex > component MCM3 (1):
LOC102705422

Cell cycle organisation > DNA replication > preinitiation > MCM replicative DNA helicase complex > component MCM4 (1):
- LOC102718231 (DNA replication licensing factor MCM4)

Cell cycle organisation > DNA replication > preinitiation > MCM replicative DNA helicase complex > component MCM5 (2):
LOC102701225, OB02G42770

Cell cycle organisation > DNA replication > preinitiation > MCM replicative DNA helicase complex > component MCM6 (1):
LOC102706656

Cell cycle organisation > DNA replication > preinitiation > MCM replicative DNA helicase complex > component MCM7 (1):
LOC102720566

Cell cycle organisation > DNA replication > preinitiation > MCM replicative DNA helicase complex > associated component ETG1 (1):
LOC102703527

Cell cycle organisation > DNA replication > preinitiation > MCM replicative DNA helicase complex > associated component BICE1 (1):
- OB01G21600
